Organism: Nostoc punctiforme PCC 73102. Proteins placed by automatic annotation (unreviewed entries).

Sub-pathway: agmatine from L-arginine
Step 1 of 1: arginine decarboxylase (EC 4.1.1.19). Genes: speA (Npun_F6279, B2IX23)
  L-arginine + H(+) = agmatine + CO2 [RHEA:17641]

Pathway: agmatine biosynthesis (amine and polyamine biosynthesis) in Nostoc punctiforme PCC 73102.
